Triacylglycerol biosynthesis in Planosporangium flavigriseum

Class: Glycerolipid metabolism. Proteins placed by automatic annotation (unreviewed entries).

Member: diacylglycerol O-acyltransferase (EC 2.3.1.20). Genes: Pfl04_27760 (A0A8J3PLZ6)
  an acyl-CoA + a 1,2-diacyl-sn-glycerol = a triacyl-sn-glycerol + CoA [RHEA:10868]
